Organism: Ricinus communis
Source: PlantRegMap
Method: promoter scan with the factor's binding motif, no further support

Genes with the motif in their promoter (227):
27436.t000015, 27467.t000005, 27561.t000002, 27568.t000014, 27623.t000006, 27749.t000007, 27752.t000001, 27847.t000005, 27852.t000001, 27894.t000003, 27914.t000012, 27923.t000002, 27961.t000002, 27985.t000012, 28093.t000003, 28098.t000008, 28152.t000005, 28152.t000018, 28161.t000009, 28176.t000005, 28179.t000008, 28180.t000014, 28226.t000007, 28226.t000010, 28296.t000001,
28333.t000021, 28623.t000016, 28842.t000037, 29096.t000002, 29115.t000001, 29168.t000005, 29222.t000010, 29489.t000008, 29603.t000011, 29612.t000007, 29628.t000012, 29633.t000014, 29634.t000024, 29638.t000017, 29646.t000050, 29648.t000082, 29650.t000008, 29651.t000015, 29666.t000045, 29666.t000054, 29681.t000039, 29682.t000022, 29684.t000001, 29684.t000019, 29685.t000006,
29687.t000014, 29690.t000001, 29702.t000001, 29726.t000017, 29726.t000068, 29737.t000033, 29739.t000066, 29740.t000017, 29742.t000063, 29745.t000020, 29747.t000005, 29747.t000019, 29751.t000116, 29785.t000023, 29791.t000006, 29804.t000080, 29805.t000007, 29806.t000022, 29813.t000073, 29815.t000023, 29822.t000037, 29822.t000048, 29827.t000044, 29836.t000003, 29838.t000011,
29841.t000183, 29842.t000003, 29842.t000041, 29842.t000059, 29842.t000161, 29842.t000174, 29842.t000175, 29842.t000183, 29844.t000012, 29844.t000101, 29844.t000111, 29847.t000012, 29848.t000075, 29848.t000174, 29854.t000005, 29864.t000040, 29864.t000060, 29866.t000010, 29867.t000008, 29889.t000114, 29889.t000156, 29900.t000021, 29900.t000036, 29904.t000014, 29908.t000207,
29908.t000241, 29910.t000022, 29910.t000031, 29910.t000041, 29912.t000312, 29929.t000005, 29929.t000011, 29929.t000013, 29929.t000104, 29929.t000164, 29939.t000019, 29976.t000005, 29976.t000009, 29983.t000076, 29983.t000088, 29983.t000108, 29989.t000012, 29989.t000016, 29989.t000024, 29992.t000036, 29994.t000017, 30005.t000013, 30008.t000044, 30039.t000006, 30066.t000040,
30068.t000084, 30072.t000005, 30074.t000069, 30074.t000089, 30076.t000116, 30076.t000136, 30076.t000155, 30078.t000038, 30078.t000041, 30078.t000050, 30089.t000009, 30094.t000016, 30098.t000031, 30099.t000061, 30099.t000086, 30108.t000003, 30111.t000040, 30115.t000032, 30115.t000037, 30128.t000116, 30128.t000257, 30128.t000336, 30131.t000047, 30131.t000270, 30138.t000039,
30138.t000078, 30138.t000142, 30143.t000040, 30143.t000046, 30143.t000053, 30146.t000194, 30147.t000125, 30147.t000364, 30147.t000479, 30147.t000498, 30147.t000636, 30147.t000772, 30148.t000077, 30148.t000090, 30150.t000012, 30150.t000026, 30156.t000030, 30157.t000024, 30169.t000022, 30169.t000029, 30169.t000107, 30169.t000158, 30169.t000159, 30169.t000294, 30169.t000323,
30170.t000028, 30170.t000216, 30170.t000425, 30170.t000566, 30170.t000621, 30170.t000657, 30174.t000099, 30174.t000147, 30174.t000174, 30174.t000274, 30174.t000308, 30174.t000317, 30174.t000436, 30180.t000007, 30183.t000019, 30189.t000009, 30190.t000300, 30190.t000335, 30190.t000398, 30190.t000442, 30190.t000467, 30190.t000478, 30205.t000020, 30208.t000005, 30209.t000015,
30221.t000019, 30221.t000023, 30287.t000001, 31051.t000001, 31237.t000001, 31268.t000001, 31967.t000002, 32769.t000001, 32949.t000002, 33160.t000002, 33623.t000002, 34330.t000001, 35256.t000002, 36924.t000001, 36940.t000002, 37690.t000001, 38068.t000001, 39114.t000001, 41490.t000001, 43571.t000001, 43698.t000001, 46781.t000001, 47936.t000001, 53907.t000001, 57404.t000002,
58936.t000002, 58936.t000003

Regulon: 29848.t000020 targets
